A KEGG organism pathway
Organism: Natronosalvus halobius (Prokaryotes > Archaea > Methanobacteriota > Natronosalvus)
Projected from a reference pathway through KEGG orthologs, so not all of it need apply to this organism.

## Interactions and regulation (reference wiring, genes placed by orthology)
  NGM15_05060 [moaD]/NGM15_06860 [moaD]/NGM15_09630 [moaD] activates NGM15_14295 [MOCS2B].

## Genes
  NGM15_10770: sulfurtransferase [K01011; EC 2.8.1.1, 2.8.1.2]
  NGM15_10775: sulfurtransferase [K01011; EC 2.8.1.1, 2.8.1.2]
  NGM15_04810: sulfurtransferase TusA family protein [K04085; EC 2.8.1.-]
  NGM15_14295: molybdopterin synthase [K03635; EC 2.8.1.12]
  moaA (NGM15_00695): GTP 3',8-cyclase MoaA [K03639; EC 4.1.99.22]
  NGM15_05060: MoaD family protein [K03636]
  NGM15_06860: MoaD/ThiS family protein [K03636]
  NGM15_09630: MoaD/ThiS family protein [K03636]
  NGM15_15865: cyclic pyranopterin monophosphate synthase MoaC [K03637; EC 4.6.1.17]
  NGM15_11455: molybdenum cofactor biosynthesis protein MoaB [K03638; EC 2.7.7.75]
  NGM15_02270: tRNA sulfurtransferase [K03151; EC 2.8.1.4]
  NGM15_14080: hypothetical protein [K03154]

Name of this pathway: Sulfur relay system - Natronosalvus halobius
KEGG pathway halv04122
Class: Genetic Information Processing > Folding, sorting and degradation
